# Protein biosynthesis > ribosome biogenesis > small ribosomal subunit (SSU) > SSU processome > pre-40S ribosomal subunit nuclear assembly > UtpB module > assembly factor (UTP6)

Organism: Solanum tuberosum
Source: MapMan bin assignment (PLAZA 5.0)

Genes assigned to this bin (1):
- LOC102578441 (U3 small nucleolar RNA-associated protein 6 homolog)

Identifier: 17.1.3.2.1.3.6
Parent bin: Protein biosynthesis > ribosome biogenesis > small ribosomal subunit (SSU) > SSU processome > pre-40S ribosomal subunit nuclear assembly > UtpB module
